MapMan bin: Lipid metabolism > lipid degradation > fatty acid degradation > core beta-oxidation > acyl CoA oxidase (ACX)
Species: Oryza sativa ssp. japonica
Database: MapMan bin assignment (PLAZA 5.0)
Identifier: 5.7.3.2.1
Parent bin: Lipid metabolism > lipid degradation > fatty acid degradation > core beta-oxidation

Genes assigned to this bin (6):
- LOC4324062 (acyl-coenzyme A oxidase 4, peroxisomal)
- LOC4337904 (acyl-coenzyme A oxidase 4, peroxisomal)
- LOC4340976 (acyl-coenzyme A oxidase 4, peroxisomal)
- LOC4340986 (acyl-coenzyme A oxidase 3, peroxisomal)
- LOC4350881 (acyl-coenzyme A oxidase 2, peroxisomal)
- Os06g0346300
